Ggt1
Organism: Mus musculus (translated from human by orthology)
Evidence: text mining, prediction, high-throughput screens or automatic expansion of pathway diagrams; not curated as such by hand
Identifier: Q60928
Protein name: Glutathione hydrolase 1 proenzyme

Text-mined or predicted regulation:
Transcription factors without a cited paper, each regulates transcription of Ggt1: Cebpa, Ctcf, Egr1, Esr1, Foxa1, Foxp1, Hnf4a [PAZAR, DoRothEA confidence D]; Ep300 [ENCODE-distal]; Stat1, Tfap2c [HOCOMOCO, PAZAR, DoRothEA confidence C]